Organism: Aphelocoma coerulescens. Proteins placed by automatic annotation (unreviewed entries).

Sub-pathway: UDP-alpha-D-glucuronate from UDP-alpha-D-glucose
Step 1 of 1: UDP-glucose 6-dehydrogenase (EC 1.1.1.22). Genes: Ugdh (APHCOE_R09520, A0A7K7BY54)
  UDP-alpha-D-glucose + 2 NAD(+) + H2O = UDP-alpha-D-glucuronate + 2 NADH + 3 H(+) [RHEA:23596]

Pathway: UDP-alpha-D-glucuronate biosynthesis (nucleotide-sugar biosynthesis) in Aphelocoma coerulescens.
